Organism: Kineosporiaceae bacterium SCSIO 59966, genome GCA_020881835.1 (Actinomycetota); 10 of 16 orthologous groups of one pathway present.

- RsmA, 16S rRNA A1518 and A1519 N6-dimethyltransferase RsmA/KsgA/DIM1 (COG0030; EC 2.1.1.182): HJG43_11885 (UER55121.1, 302 aa)
  adenosine(1518)/adenosine(1519) in 16S rRNA + 4 S-adenosyl-L-methionine = N(6)-dimethyladenosine(1518)/N(6)-dimethyladenosine(1519) in 16S rRNA + 4 S-adenosyl-L-homocysteine + 4 H(+)
- RsmB, 16S rRNA C967 or C1407 C5-methylase, RsmB/RsmF family (COG0144; EC 2.1.1.176): HJG43_06220 (UER55768.1, 507 aa)
  cytidine(967) in 16S rRNA + S-adenosyl-L-methionine = 5-methylcytidine(967) in 16S rRNA + S-adenosyl-L-homocysteine + H(+)
- RsmC, 16S rRNA G1207 or 23S rRNA G1835 methylase RsmC/RlmG (COG2813; EC 2.1.1.172;EC 2.1.1.174): HJG43_08425 (UER55834.1, 202 aa)
  guanosine(1207) in 16S rRNA + S-adenosyl-L-methionine = N(2)-methylguanosine(1207) in 16S rRNA + S-adenosyl-L-homocysteine + H(+); guanosine(1835) in 23S rRNA + S-adenosyl-L-methionine = N(2)-methylguanosine(1835) in 23S rRNA + S-adenosyl-L-homocysteine + H(+)
- RsmD, 16S rRNA G966 N2-methylase RsmD (COG0742; EC 2.1.1.171): HJG43_04275 (UER53900.1, 189 aa)
  guanosine(966) in 16S rRNA + S-adenosyl-L-methionine = N(2)-methylguanosine(966) in 16S rRNA + S-adenosyl-L-homocysteine + H(+)
- RsmG, 16S rRNA G527 N7-methylase RsmG (COG0357; EC 2.1.1.170): HJG43_00035 (UER53212.1, 216 aa)
  guanosine(527) in 16S rRNA + S-adenosyl-L-methionine = N(7)-methylguanosine(527) in 16S rRNA + S-adenosyl-L-homocysteine
- RmsH, 16S rRNA C1402 N4-methylase RsmH (COG0275; EC 2.1.1.199): HJG43_04900 (UER54002.1, 326 aa)
  cytidine(1402) in 16S rRNA + S-adenosyl-L-methionine = N(4)-methylcytidine(1402) in 16S rRNA + S-adenosyl-L-homocysteine + H(+)
- RsmI, 16S rRNA C1402 (ribose-2'-O) methylase RsmI (COG0313; EC 2.1.1.198): HJG43_11905 (UER55125.1, 287 aa)
  cytidine(1402) in 16S rRNA + S-adenosyl-L-methionine = 2'-O-methylcytidine(1402) in 16S rRNA + S-adenosyl-L-homocysteine + H(+)
- RimM, 16S rRNA maturation factor RimM (COG0806): HJG43_04380 (UER53916.1, 168 aa)
- RsuA, 16S rRNA U516 or 23S rRNA U2605 pseudouridylate synthase RsuA (COG1187; EC 5.4.99.19): HJG43_07810 (UER54459.1, 292 aa)
  uridine(516) in 16S rRNA = pseudouridine(516) in 16S rRNA
- YbeY, 16S rRNA maturation RNase YbeY (COG0319): HJG43_09405 (UER54721.1, 151 aa)
Not found in this genome: RsmE (COG1385), IMP4 (COG2136), Nop10 (COG2260), Tsr3 (COG2042), GAR1 (COG3277), RlmE (COG0293)

Pathway or system: 16S rRNA modification.
